Organism: Pleurocapsa PCC 7327, genome GCF_000317025.1 (Cyanobacteriota); 6 of 6 orthologous groups of one pathway present.

- GdhA, Glutamate dehydrogenase (COG0334; EC 1.4.1.2;EC 1.4.1.4): PLE7327_RS04530 (WP_015142684.1, 431 aa)
- GlnA, Glutamine synthetase (COG0174; EC 6.3.1.2): PLE7327_RS07860 (WP_217523351.1, 334 aa), PLE7327_RS11370 (WP_015143979.1, 473 aa), PLE7327_RS25195 (WP_217523350.1, 141 aa)
- GltB1, Glutamate synthase domain 1 (COG0067; EC 1.4.1.13): PLE7327_RS20355 (WP_015145655.1, 1556 aa), PLE7327_RS22325 (WP_015146031.1, 1529 aa)
- GltB2, Glutamate synthase domain 2 (COG0069; EC 1.4.1.13): PLE7327_RS20355 (WP_015145655.1, 1556 aa), PLE7327_RS22325 (WP_015146031.1, 1529 aa)
- GltB3, Glutamate synthase domain 3 (COG0070; EC 1.4.1.13): PLE7327_RS20355 (WP_015145655.1, 1556 aa), PLE7327_RS22325 (WP_015146031.1, 1529 aa)
- GltD, NADPH-dependent glutamate synthase small chain (COG0493; EC 1.4.1.13): PLE7327_RS22305 (WP_015146028.1, 494 aa)

Pathway or system: Glutamine biosynthesis.
